Aminoacyl-tRNA synthetases in Streptomyces coelicolor A3 2 CFB NBC 0001

Genome GCF_008931305.1 (Actinomycetota); 21 of 26 orthologous groups present.

- AlaS, Alanyl-tRNA synthetase (COG0013; EC 6.1.1.7): FQ762_RS07590 (WP_003977325.1, 890 aa), FQ762_RS39205 (WP_011031771.1, 404 aa)
- ArgS, Arginyl-tRNA synthetase (COG0018; EC 6.1.1.19): FQ762_RS16990 (WP_011028896.1, 586 aa), FQ762_RS27675 (WP_011030201.1, 347 aa)
- AspS, Aspartyl-tRNA synthetase (COG0173; EC 6.1.1.12): FQ762_RS19555 (WP_011029239.1, 587 aa)
- CysS, Cysteinyl-tRNA synthetase (COG0215; EC 6.1.1.16): FQ762_RS06565 (WP_161269985.1, 249 aa), FQ762_RS08450 (WP_003977162.1, 409 aa), FQ762_RS21925 (WP_134112022.1, 466 aa)
- GatA, Asp-tRNAAsn/Glu-tRNAGln amidotransferase A subunit or related amidase (COG0154; EC 6.3.5.7): FQ762_RS14485 (WP_011028604.1, 467 aa), FQ762_RS28425 (WP_003973499.1, 497 aa), FQ762_RS32785 (WP_011030843.1, 535 aa), FQ762_RS39210 (WP_011031772.1, 490 aa)
- GatB, Asp-tRNAAsn/Glu-tRNAGln amidotransferase B subunit (COG0064): FQ762_RS28435 (WP_011030281.1, 504 aa)
- GatC, Asp-tRNAAsn/Glu-tRNAGln amidotransferase C subunit (COG0721): FQ762_RS28420 (WP_003973500.1, 98 aa)
- GRS1, Glycyl-tRNA synthetase (COG0423; EC 6.1.1.14): FQ762_RS12825 (WP_003976298.1, 460 aa)
- HisS, Histidyl-tRNA synthetase (COG0124; EC 6.1.1.21): FQ762_RS07625 (WP_016325801.1, 420 aa)
- IleS, Isoleucyl-tRNA synthetase (COG0060; EC 6.1.1.5): FQ762_RS10600 (WP_003976739.1, 1047 aa)
- LeuS, Leucyl-tRNA synthetase (COG0495; EC 6.1.1.4): FQ762_RS13160 (WP_003976232.1, 966 aa)
- LysS, Lysyl-tRNA synthetase (class I) (COG1384; EC 6.1.1.6): FQ762_RS16985 (WP_003975532.1, 580 aa)
- MetG, Methionyl-tRNA synthetase (COG0143; EC 6.1.1.10): FQ762_RS19535 (WP_003975149.1, 538 aa), FQ762_RS33260 (WP_134111866.1, 506 aa)
- PheS, Phenylalanyl-tRNA synthetase alpha subunit (COG0016; EC 6.1.1.20): FQ762_RS08100 (WP_003977229.1, 373 aa)
- PheT, Phenylalanyl-tRNA synthetase beta subunit (COG0072; EC 6.1.1.20): FQ762_RS08095 (WP_011027870.1, 840 aa)
- ProS, Prolyl-tRNA synthetase (COG0442; EC 6.1.1.15): FQ762_RS29470 (WP_003973327.1, 567 aa)
- SerS, Seryl-tRNA synthetase (COG0172; EC 6.1.1.11): FQ762_RS20425 (WP_003974982.1, 425 aa)
- TrpS, Tryptophanyl-tRNA synthetase (COG0180; EC 6.1.1.2): FQ762_RS17155 (WP_003975499.1, 336 aa), FQ762_RS25040 (WP_003974132.1, 339 aa)
- TyrS, Tyrosyl-tRNA synthetase (COG0162; EC 6.1.1.1): FQ762_RS09270 (WP_011027993.1, 422 aa)
- ThrS, Threonyl-tRNA synthetase (COG0441; EC 6.1.1.3): FQ762_RS07735 (WP_003977296.1, 658 aa), FQ762_RS19460 (WP_161270120.1, 417 aa)
- ValS, Valyl-tRNA synthetase (COG0525; EC 6.1.1.9): FQ762_RS13405 (WP_011028455.1, 874 aa)
Not found in this genome: AsnS (COG0017), GlyS (COG0751), GlyQ (COG0752), LysU (COG1190), SepRS (COG2024)
